Organism: Chenopodium quinoa
Source: MapMan bin assignment (MapMan store resource 546)

Mevalonate pathway (19):
aur62000306-ra, aur62000841-ra, aur62003717-ra, aur62005132-ra, aur62006651-ra, aur62007367-ra, aur62007446-ra, aur62010210-ra, aur62010579-ra, aur62013199-ra, aur62017117-ra, aur62017311-ra, aur62018622-ra, aur62027288-ra, aur62029123-ra, aur62032395-ra, aur62032397-ra, aur62036470-ra, aur62044351-ra

Methylerythritol phosphate (MEP) pathway (24):
aur62003680-ra aur62005484-ra aur62008212-ra aur62010748-ra aur62011363-ra aur62014514-ra aur62016698-ra aur62017990-ra aur62024257-ra aur62024990-ra aur62030219-ra aur62030965-ra aur62032345-ra aur62032486-ra aur62033631-ra aur62034953-ra aur62034954-ra aur62035762-ra aur62035764-ra aur62038022-ra aur62039630-ra aur62040729-ra aur62041840-ra aur62042241-ra

Isoprenyl diphosphate biosynthesis (12):
aur62015188-ra, aur62009997-ra, aur62014735-ra, aur62017133-ra, aur62012985-ra, aur62008015-ra, aur62003199-ra, aur62021803-ra, aur62035675-ra, aur62003198-ra, aur62017131-ra, aur62035678-ra

Terpene biosynthesis (65):
aur62001311-ra, aur62001313-ra, aur62001314-ra, aur62001315-ra, aur62004863-ra, aur62005859-ra, aur62006136-ra, aur62006347-ra, aur62006349-ra, aur62011622-ra, aur62011623-ra, aur62012567-ra, aur62012569-ra, aur62012570-ra, aur62012575-ra, aur62014625-ra, aur62014629-ra, aur62014633-ra, aur62014765-ra, aur62014767-ra, aur62016437-ra, aur62016438-ra, aur62016948-ra, aur62016953-ra, aur62019353-ra,
aur62020732-ra, aur62020735-ra, aur62020738-ra, aur62022386-ra, aur62024301-ra, aur62024378-ra, aur62025671-ra, aur62025693-ra, aur62025695-ra, aur62025696-ra, aur62025697-ra, aur62025698-ra, aur62027296-ra, aur62027973-ra, aur62027975-ra, aur62027976-ra, aur62027980-ra, aur62029247-ra, aur62029250-ra, aur62029253-ra, aur62029256-ra, aur62029283-ra, aur62029284-ra, aur62029285-ra, aur62029679-ra,
aur62029694-ra, aur62029706-ra, aur62029707-ra, aur62030067-ra, aur62030071-ra, aur62031838-ra, aur62032851-ra, aur62034207-ra, aur62034211-ra, aur62034213-ra, aur62034217-ra, aur62034218-ra, aur62038591-ra, aur62041156-ra, aur62044185-ra

Cycloartenol biosynthesis (9):
aur62004036-ra, aur62007545-ra, aur62010406-ra, aur62016810-ra, aur62016811-ra, aur62022386-ra, aur62027296-ra, aur62034985-ra, aur62039349-ra

Carotenoid biosynthesis (37):
aur62000016-ra, aur62000017-ra, aur62000370-ra, aur62000660-ra, aur62000984-ra, aur62001382-ra, aur62001926-ra, aur62003539-ra, aur62003884-ra, aur62004760-ra, aur62004975-ra, aur62005294-ra, aur62005704-ra, aur62006725-ra, aur62009000-ra, aur62009389-ra, aur62018480-ra, aur62018623-ra, aur62019187-ra, aur62019188-ra, aur62020943-ra, aur62021124-ra, aur62023071-ra, aur62023302-ra, aur62025597-ra,
aur62025811-ra, aur62026972-ra, aur62029030-ra, aur62029077-ra, aur62030363-ra, aur62031420-ra, aur62033926-ra, aur62036324-ra, aur62037493-ra, aur62038430-ra, aur62040846-ra, aur62044218-ra

MapMan bin: Secondary metabolism > terpenoids
Identifier: 9.1
Parent bin: Secondary metabolism
Child terms with annotated genes: Secondary metabolism > terpenoids > mevalonate pathway (19); Secondary metabolism > terpenoids > methylerythritol phosphate (MEP) pathway (24); Secondary metabolism > terpenoids > isoprenyl diphosphate biosynthesis (12); Secondary metabolism > terpenoids > terpene biosynthesis (65); Secondary metabolism > terpenoids > cycloartenol biosynthesis (9); Secondary metabolism > terpenoids > carotenoid biosynthesis (37)
